Reactions with no subsystem in Cutaneotrichosporon curvatum (part 4 of 4)
Subsystem of iNP636 (nhungpham1707/Cutaneo_GEM), a genome-scale metabolic model of Cutaneotrichosporon curvatum. It holds 812 reactions and 434 genes.

reaction | equation | compartment | EC | gene rule | PMID
dihydroneopterin triphosphate pyrophosphatase | 7,8-dihydroneopterin 3'-triphosphate + H2O → 7,8-dihydroneopterin 3'-phosphate + pyrophosphate + H+ | [cytoplasm] | - | - | -
dihydroneopterin monophosphate dephosphorylase | 7,8-dihydroneopterin 3'-phosphate + H2O → 7,8-dihydroneopterin + phosphate | [cytoplasm] | - | g1694.t1 | -
GTP cyclohydrolase II | GTP + 3 H2O → 2,5-diamino-4-hydroxy-6-(5-phosphoribosylamino)pyrimidine + pyrophosphate + formate + 2 H+ | [cytoplasm] | - | g5756.t1 | -
2,5-diamino-6-ribosylamino-4(3H)-pyrimidinone 5'-phosphate reductase (NADPH) | 2,5-diamino-4-hydroxy-6-(5-phosphoribosylamino)pyrimidine + NADPH + H+ → 2,5-diamino-6-(5-phosphono)ribitylamino-4(3H)-pyrimidinone + NADP(+) | [cytoplasm] | - | g2220.t1 | -
2,5-diamino-6-ribitylamino-4(3H)-pyrimidinone 5'-phosphate deaminase | 2,5-diamino-6-(5-phosphono)ribitylamino-4(3H)-pyrimidinone + H+ + H2O → 5-amino-6-(5-phosphoribitylamino)uracil + ammonium | [cytoplasm] | - | g7526.t1 | -
pyrimidine phosphatase | 5-amino-6-(5-phosphoribitylamino)uracil + H2O → 5-amino-6-(D-ribitylamino)uracil + phosphate | [cytoplasm] | - | - | -
riboflavin synthase | 2-hydroxy-3-oxobutyl phosphate + 5-amino-6-(D-ribitylamino)uracil → 6,7-dimethyl-8-(1-D-ribityl)lumazine + phosphate + 2 H2O | [cytoplasm] | - | g614.t1 | -
riboflavin synthase | 2 6,7-dimethyl-8-(1-D-ribityl)lumazine → 5-amino-6-(D-ribitylamino)uracil + riboflavin | [cytoplasm] | - | g6691.t1 | -
riboflavin kinase | ATP + riboflavin → ADP + FMN + H+ | [cytoplasm] | - | g6704.t1 | -
GTP diphosphohydrolase | GTP + 2 H2O → GMP + 2 phosphate + 2 H+ | [cytoplasm] | - | g2541.t1 | -
Heme O synthase | 2-trans,6-trans-farnesyl diphosphate + ferroheme b + H2O → pyrophosphate + heme o | [mitochondrion] | - | g3468.t1 | -
Heme O monooxygenase | heme o + NADH + oxygen → heme a + NAD + H2O | [mitochondrion] | - | g5377.t1 and g5669.t1 and g2366.t1 | -
hexokinase (D-mannose:ATP) | ATP + D-mannose → ADP + D-mannose 6-phosphate + H+ | [cytoplasm] | - | g1953.t1 | -
phosphomannomutase | D-mannose 1-phosphate ⇌ D-mannose 6-phosphate | [cytoplasm] | - | g6278.t1 | -
histidyl-tRNA synthetase | ATP + L-histidine + tRNA(His), mitchondrial → AMP + pyrophosphate + His-tRNA(His) | [mitochondrion] | - | g403.t1 | -
hydrogen peroxide reductase (thioredoxin) | hydrogen peroxide + TRX1 → YLR043C disulphide + 2 H2O | [peroxisome] | - | g6296.t1 and g6971.t1 | -
hydroxyacylglutathione hydrolase | (R)-S-lactoylglutathione + H2O → (R)-lactate + glutathione + H+ | [cytoplasm] | - | g3859.t1 | -
hydroxyacylglutathione hydrolase | (R)-S-lactoylglutathione + H2O → (R)-lactate + glutathione + H+ | [mitochondrion] | - | g3859.t1 | -
(R)-lactate:ferricytochrome-c 2-oxidoreductase | (R)-lactate + 2 ferricytochrome c → 2 ferrocytochrome c + pyruvate | [mitochondrion] | - | g6051.t1 and g1172.t1 | -
ferrocytochrome-c:hydrogen-peroxide oxidoreductase | 2 ferrocytochrome c + hydrogen peroxide → 2 ferricytochrome c + 2 H2O | [mitochondrion] | - | g1172.t1 and g4832.t1 | -
hydroxymethylbilane synthase | 4 porphobilinogen + H2O → 4 ammonium + preuroporphyrinogen | [cytoplasm] | - | g790.t1 | -
uroporphyrinogen-III synthase | preuroporphyrinogen → uroporphyrinogen III + H2O | [cytoplasm] | - | g4836.t1 | -
uroporphyrinogen decarboxylase (uroporphyrinogen III) | uroporphyrinogen III + 4 H+ → 4 CO2 + coproporphyrinogen III | [cytoplasm] | - | g2719.t1 | -
coproporphyrinogen oxidase (O2 required) | coproporphyrinogen III + oxygen + 2 H+ → 2 CO2 + protoporphyrinogen + 2 H2O | [cytoplasm] | - | g7671.t1 | -
inorganic diphosphatase | pyrophosphate + H2O → 2 phosphate + H+ | [mitochondrion] | - | g2058.t1 | -
isoamyl acetate-hydrolyzing esterase | isoamyl acetate + H2O → acetate + isoamylol + H+ | [cytoplasm] | - | g1344.t1 | -
isobutyl acetate-hydrolyzing esterase | isobutyl acetate + H2O → acetate + isobutanol + H+ | [cytoplasm] | - | g1344.t1 | -
isoleucyl-tRNA synthetase | ATP + L-isoleucine + tRNA(Ile), mitchondrial → AMP + pyrophosphate + Ile-tRNA(Ile) | [mitochondrion] | - | g27.t1 | -
itaconate-CoA ligase (ADP-forming) | ATP + CoA + itaconate(2-) ⇌ ADP + itaconyl-CoA + phosphate | [mitochondrion] | - | g2084.t1 and g6223.t1 | -
L-allo-threonine aldolase | L-allothreonine → acetaldehyde + L-glycine | [cytoplasm] | - | g2936.t1 | -
L-glutamate 5-semialdehyde dehydratase | L-glutamic 5-semialdehyde ⇌ 1-pyrroline-5-carboxylate + H+ + H2O | [mitochondrion] | - | - | -
1-pyrroline-5-carboxylate dehydrogenase | 1-pyrroline-5-carboxylate + NAD + 2 H2O → L-glutamate + NADH + H+ | [mitochondrion] | - | - | -
L-hydroxyproline dehydrogenase (NAD) | NAD + trans-4-hydroxy-L-proline → 1-pyrroline-3-hydroxy-5-carboxylic acid + NADH + 2 H+ | [mitochondrion] | - | g6493.t1 | -
L-hydroxyproline reductase (NAD) | 1-pyrroline-3-hydroxy-5-carboxylic acid + NADH + 2 H+ → NAD + trans-4-hydroxy-L-proline | [cytoplasm] | - | g2532.t1 | -
L-hydroxyproline reductase (NADP) | 1-pyrroline-3-hydroxy-5-carboxylic acid + NADPH + 2 H+ → NADP(+) + trans-4-hydroxy-L-proline | [cytoplasm] | - | g2532.t1 | -
L-serine deaminase | L-serine → ammonium + pyruvate | [cytoplasm] | - | g4664.t1 | -
L-sorbitol dehydrogenase (L-sorbose-producing) | L-glucitol + NAD → L-sorbose + NADH + H+ | [cytoplasm] | - | g6921.t1 or g5310.t1 or g1143.t1 or g5513.t1 or g4873.t1 or g7069.t1 or g7384.t1 or g6921.t1 or g6921.t1 | -
L-threonine deaminase | L-threonine → 2-oxobutanoate + ammonium | [mitochondrion] | - | g1723.t1 | -
2-oxobutanoate dehydrogenase | 2-oxobutanoate + CoA + NAD → CO2 + NADH + propionyl-CoA | [mitochondrion] | - | - | -
lanosterol synthase | (S)-2,3-epoxysqualene → lanosterol | [cytoplasm] | - | g4084.t1 | -
cytochrome P450 lanosterol 14-alpha-demethylase (NAD) | lanosterol + 3 NADH + 3 oxygen + 2 H+ → 4,4-dimethyl-5alpha-cholesta-8,14,24-trien-3beta-ol + formate + 3 NAD + 4 H2O | [cytoplasm] | - | g853.t1 and (g750.t1 or g5405.t1) and g1399.t1 | -
C-14 sterol reductase | 4,4-dimethyl-5alpha-cholesta-8,14,24-trien-3beta-ol + NADPH + H+ → 14-demethyllanosterol + NADP(+) | [cytoplasm] | - | g1124.t1 | -
cytochrome P450 lanosterol 14-alpha-demethylase (NADP) | lanosterol + 3 NADPH + 3 oxygen + 2 H+ → 4,4-dimethyl-5alpha-cholesta-8,14,24-trien-3beta-ol + formate + 3 NADP(+) + 4 H2O | [cytoplasm] | - | g853.t1 and g5766.t1 | -
leukotriene A4 hydrolase | leukotriene A4 + H2O ⇌ (5S,6S)-di-HETE | [cytoplasm] | - | g5772.t1 | -
leukotriene A4 hydrolase | leukotriene A4 + H2O ⇌ (5S,6S)-di-HETE | [nucleus] | - | g5772.t1 | -
leukotriene A4 hydrolase | leukotriene A4 + H2O ⇌ Delta(6)-trans,Delta(8)-cis-leukotriene B4 | [cytoplasm] | - | g5772.t1 | -
leukotriene A4 hydrolase | leukotriene A4 + H2O ⇌ Delta(6)-trans,Delta(8)-cis-leukotriene B4 | [nucleus] | - | g5772.t1 | -
leukotriene A4 hydrolase | leukotriene A4 + H2O ⇌ leukotriene B4 | [cytoplasm] | - | g5772.t1 | -
leukotriene A4 hydrolase | leukotriene A4 + H2O ⇌ leukotriene B4 | [nucleus] | - | g5772.t1 | -
lysophosphatidylcholine acyltransferase | 1-acylglycerophosphocholine + fatty acid ⇌ phosphatidylcholine + H2O | [mitochondrion] | - | g734.t1 | -
lysyl-tRNA synthetase | ATP + L-lysine + tRNA(Lys), mitchondrial → AMP + pyrophosphate + Lys-tRNA(Lys) | [mitochondrion] | - | g2196.t1 | -
malic enzyme (NAD) | (S)-malate + NAD → CO2 + NADH + pyruvate | [mitochondrion] | - | g1447.t1 | -
mannose-1-phosphate guanylyltransferase | D-mannose 1-phosphate + GTP + H+ → pyrophosphate + GDP-alpha-D-mannose | [cytoplasm] | - | g659.t1 | -
methionyl-tRNA synthetase | ATP + L-methionine + tRNA(Met), mitchondrial → AMP + pyrophosphate + Met-tRNA(Met) | [mitochondrion] | - | g3043.t1 | -
N-formyltyrosine oxidase | 2 N-formyl-L-tyrosine + NADPH + H+ → N,N'-diformyldityrosine + NADP(+) | [cytoplasm] | - | g5766.t1 and (g2506.t1 or g2843.t2) | -
NAD kinase | ATP + NAD → ADP + NADP(+) + H+ | [cytoplasm] | - | g5356.t1 or g5356.t1 | -
NAD kinase | ATP + NAD → ADP + NADP(+) + H+ | [mitochondrion] | - | g2626.t1 | -
NAD nucleosidase | NAD + H2O → ADP-ribose + nicotinamide + H+ | [cytoplasm] | - | - | -
NAD nucleosidase nuclear | NAD + H2O ⇌ ADP-ribose + nicotinamide + H+ | [nucleus] | - | g7345.t1 or g5515.t1 or g7052.t1 | -
NAD synthase (nh3) | ammonium + ATP + deamido-NAD(+) → AMP + pyrophosphate + NAD + H+ | [nucleus] | - | g1707.t1 | -
NADH kinase | ATP + NADH → ADP + NADPH + H+ | [cytoplasm] | - | g5356.t1 or g5356.t1 | -
NADH kinase mitochondrial | ATP + NADH ⇌ ADP + NADPH + H+ | [mitochondrion] | - | g5356.t1 or g5356.t1 | -
nicotinamidase | nicotinamide + H2O ⇌ ammonium + nicotinate | [mitochondrion] | - | g1290.t1 | -
NAPRtase | PRPP + nicotinate + H+ → pyrophosphate + nicotinic acid D-ribonucleotide | [mitochondrion] | - | g7530.t1 | -
nicotinate-nucleotide adenylyltransferase | ATP + nicotinic acid D-ribonucleotide + H+ → deamido-NAD(+) + pyrophosphate | [mitochondrion] | - | g2533.t1 | -
nicotinamide-nucleotide adenylyltransferase | ATP + NMN + H+ ⇌ pyrophosphate + NAD | [nucleus] | - | g2533.t1 | -
nicotinate-nucleotide diphosphorylase (carboxylating) | PRPP + quinolinate(2-) + 2 H+ → CO2 + pyrophosphate + nicotinic acid D-ribonucleotide | [mitochondrion] | - | g914.t1 | -
nucleoside-diphosphatase (ADP) | ADP + H2O → AMP + phosphate + H+ | [cytoplasm] | - | g2541.t1 | -
nucleoside-diphosphatase (GDP) | GDP + H2O → GMP + phosphate + H+ | [cytoplasm] | - | g2541.t1 | -
nucleoside-diphosphatase (GDP), Golgi | GDP [Golgi] + H2O [Golgi] → GMP [Golgi] + phosphate [Golgi] + H+ [Golgi] | [Golgi] | - | g4139.t1 | -
nucleoside-diphosphatase (UDP) | UDP + H2O → phosphate + UMP + H+ | [cytoplasm] | - | g2541.t1 | -
nucleoside-diphosphate kinase (ATP:UDP) | ATP + UDP ⇌ ADP + UTP | [cytoplasm] | - | g3281.t1 | -
CTP synthase (NH3) | ammonium + ATP + UTP → ADP + CTP + phosphate + 2 H+ | [cytoplasm] | - | g5120.t1 | -
galactose-1-phosphate uridylyltransferase | alpha-D-galactose 1-phosphate + UTP + H+ ⇌ pyrophosphate + UDP-D-galactose | [cytoplasm] | - | g6173.t1 | -
UDPglucose 4-epimerase | UDP-D-glucose ⇌ UDP-D-galactose | [cytoplasm] | - | g1303.t1 | -
UDPglucose--hexose-1-phosphate uridylyltransferase | alpha-D-galactose 1-phosphate + UDP-D-glucose ⇌ D-glucose 1-phosphate + UDP-D-galactose | [cytoplasm] | - | g6173.t1 | -
UTP-glucose-1-phosphate uridylyltransferase | D-glucose 1-phosphate + UTP + H+ ⇌ pyrophosphate + UDP-D-glucose | [cytoplasm] | - | g2753.t1 | -
1,3-beta-glucan synthase | UDP-D-glucose → (1->3)-beta-D-glucan + UDP + H+ | [cytoplasm] | - | g1681.t1 | -
Carbohydrate_synthesis | 0.458909 (1->3)-beta-D-glucan + 4.0404e-07 (1->6)-beta-D-glucan + 0.209503 glycogen + 0.331713 mannan ⇌ carbohydrate_c | [cytoplasm] | - | - | -
1,6-beta-glucan synthase | UDP-D-glucose → (1->6)-beta-D-glucan + UDP + H+ | [cytoplasm] | - | g3513.t1 | -
glycogen (starch) synthase | UDP-D-glucose + H2O → amylose + UDP + H+ | [cytoplasm] | - | g4518.t1 and g7162.t1 | -
1,4-alpha-glucan branching enzyme | amylose → glycogen + H2O | [cytoplasm] | - | g1442.t1 | -
glucan 1,4-alpha-glucosidase | glycogen + H2O → D-glucose | [cytoplasm] | - | g404.t1 | -
D-sorbitol reductase | D-glucose + NADPH + H+ → D-glucitol + NADP(+) | [cytoplasm] | - | g2159.t1 | -
D-sorbitol dehydrogenase (D-fructose producing) | D-glucitol + NAD + H2O → D-fructose + NADH + H+ | [cytoplasm] | - | g6921.t1 or g5310.t1 or g1143.t1 or g5513.t1 or g4873.t1 or g7069.t1 or g7384.t1 or g6921.t1 or g6921.t1 | -
hexokinase (D-fructose:ATP) | ATP + D-fructose → ADP + D-fructose 6-phosphate + H+ | [cytoplasm] | - | g1953.t1 | -
glycogen phosphorylase | glycogen + phosphate → D-glucose 1-phosphate | [cytoplasm] | - | g1503.t1 | -
phosphoglucomutase | D-glucose 1-phosphate ⇌ D-glucose 6-phosphate | [cytoplasm] | - | g6377.t1 or g6377.t1 | -
myo-inositol-1-phosphate synthase | D-glucose 6-phosphate → 1D-myo-inositol 1-phosphate | [cytoplasm] | - | g2659.t1 | -
myo-inositol 1-phosphatase | 1D-myo-inositol 1-phosphate + H2O → myo-inositol + phosphate | [cytoplasm] | - | g4560.t1 | -
UDP-N-acetylglucosamine diphosphorylase | N-acetyl-alpha-D-glucosamine 1-phosphate + UTP + H+ ⇌ pyrophosphate + UDP-N-acetyl-alpha-D-glucosamine | [cytoplasm] | - | g2918.t1 | -
chitin synthase | UDP-N-acetyl-alpha-D-glucosamine → chitin + UDP + H+ | [cytoplasm] | - | g1336.t1 or g5125.t1 or g6230.t1 or g4609.t1 | -
UTP diphosphohydrolase | UTP + 2 H2O → 2 phosphate + UMP + 2 H+ | [cytoplasm] | - | g2541.t1 | -
mevalonate kinase (UTP) | (R)-mevalonate + UTP ⇌ (R)-5-phosphomevalonic acid + UDP + H+ | [cytoplasm] | - | g5082.t1 | -
phosphomevalonate kinase | (R)-5-phosphomevalonic acid + ATP → (R)-5-diphosphomevalonic acid + ADP | [cytoplasm] | - | g4081.t1 | -
mevalonate pyrophoshate decarboxylase | (R)-5-diphosphomevalonic acid + ATP → ADP + CO2 + isopentenyl diphosphate + phosphate | [cytoplasm] | - | g4042.t1 | -
dimethylallyltranstransferase | isopentenyl diphosphate + prenyl diphosphate → pyrophosphate + geranyl diphosphate | [cytoplasm] | - | g6065.t1 | -
geranyltranstransferase | geranyl diphosphate + isopentenyl diphosphate → 2-trans,6-trans-farnesyl diphosphate + pyrophosphate | [cytoplasm] | - | g6065.t1 | -
farnesyltranstransferase | 2-trans,6-trans-farnesyl diphosphate + isopentenyl diphosphate → 2-trans,6-trans,10-trans-geranylgeranyl diphosphate + pyrophosphate | [cytoplasm] | - | g7406.t1 | -
geranylgeranyltranstransferase | 2-trans,6-trans,10-trans-geranylgeranyl diphosphate + isopentenyl diphosphate → pyrophosphate + pentaprenyl diphosphate | [cytoplasm] | - | - | -
squalene synthase | 2 2-trans,6-trans-farnesyl diphosphate + NADPH + H+ → 2 pyrophosphate + NADP(+) + squalene | [cytoplasm] | - | g6571.t1 | -
isopentenyl-diphosphate D-isomerase | isopentenyl diphosphate ⇌ prenyl diphosphate | [cytoplasm] | - | g5837.t1 | -
nucleoside-triphosphatase (GTP) | GTP + H2O → GDP + phosphate + H+ | [cytoplasm] | - | - | -
O-glycosylation of proteins by PMT1:PMT2 | dolichyl D-mannosyl phosphate + secretory protein with appropriate seryl or threonyl group ⇌ O-mannosylated protein | [endoplasmic reticulum] | - | g4948.t1 and g1578.t1 | -
orotidine-5'-phosphate decarboxylase | orotidine 5'-(dihydrogen phosphate) + H+ → CO2 + UMP | [cytoplasm] | - | g719.t1 | -
panthetheine-phosphate adenylyltransferase | ATP + pantetheine 4'-phosphate + H+ → 3'-dephospho-CoA + pyrophosphate | [mitochondrion] | - | - | -
dephospho-CoA kinase | 3'-dephospho-CoA + ATP → ADP + CoA + H+ | [mitochondrion] | - | - | -
phenylalanyl-tRNA synthetase | ATP + L-phenylalanine + tRNA(Phe), mitchondrial → AMP + pyrophosphate + Phe-tRNA(Phe) | [mitochondrion] | - | g403.t1 | -
phosphatidyl glycerol phospholipase C | phosphatidylglycerol + H2O ⇌ diglyceride + glycerol 3-phosphate | [lipid particle] | - | g5287.t1 | -
glycerol-3-phosphate/dihydroxyacetone phosphate acyltransferase | acyl-CoA + glycerol 3-phosphate ⇌ 1-acyl-sn-glycerol 3-phosphate + CoA + 2 H+ | [lipid particle] | - | g1820.t1 | -
1-acyl-sn-gylcerol-3-phosphate acyltransferase | 1-acyl-sn-glycerol 3-phosphate + acyl-CoA ⇌ CoA + phosphatidate + 4 H+ | [lipid particle] | - | g4192.t1 | -
phosphatidylethanolamine methyltransferase | phosphatidylethanolamine + S-adenosyl-L-methionine → phosphatidyl-N-methylethanolamine + S-adenosyl-L-homocysteine + H+ | [mitochondrion] | - | g3198.t1 | -
phospholipid methyltransferase | phosphatidyl-N-methylethanolamine + S-adenosyl-L-methionine → phosphatidyl-N,N-dimethylethanolamine + S-adenosyl-L-homocysteine + H+ | [mitochondrion] | - | g3198.t1 | -
phospholipid methyltransferase | phosphatidyl-N,N-dimethylethanolamine + S-adenosyl-L-methionine → phosphatidylcholine + S-adenosyl-L-homocysteine | [mitochondrion] | - | g3198.t1 | -
phosphatidylinositol 3,5-bisphosphate phosphatase | 1-phosphatidyl-1D-myo-inositol 3,5-bisphosphate + H2O ⇌ 1-phosphatidyl-1D-myo-inositol 3-phosphate + phosphate + 2 H+ | [vacuole] | - | g3537.t1 | -
phosphatidylinositol 4,5-bisphosphate 5-phosphatase | 1-phosphatidyl-1D-myo-inositol 4,5-bisphosphate + H2O → 1-phosphatidyl-1D-myo-inositol 4-phosphate + phosphate + 2 H+ | [cytoplasm] | - | g2665.t1 | -
polyphosphatidylinositol phosphatase | 1-phosphatidyl-1D-myo-inositol 4-phosphate + H2O ⇌ 1-phosphatidyl-1D-myo-inositol + phosphate + 2 H+ | [cytoplasm] | - | g2665.t1 | -
phosphatidylinositol 3-phosphate phosphatase | 1-phosphatidyl-1D-myo-inositol 3-phosphate + H2O ⇌ 1-phosphatidyl-1D-myo-inositol + phosphate + 2 H+ | [cytoplasm] | - | g5786.t1 or g2665.t1 | -
phosphatidylinositol phosphate phosphatase | 1-phosphatidyl-1D-myo-inositol 3,5-bisphosphate + H2O ⇌ 1-phosphatidyl-1D-myo-inositol 3-phosphate + phosphate + 2 H+ | [mitochondrion] | - | g5412.t1 | -
phosphatidylinositol phosphate phosphatase | 1-phosphatidyl-1D-myo-inositol 3-phosphate + H2O ⇌ 1-phosphatidyl-1D-myo-inositol + phosphate + 2 H+ | [mitochondrion] | - | g5412.t1 | -
phosphatidylinositol phosphate phosphatase | 1-phosphatidyl-1D-myo-inositol 4-phosphate + H2O ⇌ 1-phosphatidyl-1D-myo-inositol + phosphate + 2 H+ | [mitochondrion] | - | g5412.t1 | -
phosphatidylinositol phosphate phosphatase | 1-phosphatidyl-1D-myo-inositol 3,5-bisphosphate + H2O ⇌ 1-phosphatidyl-1D-myo-inositol 3-phosphate + phosphate + 2 H+ | [endoplasmic reticulum] | - | g5412.t1 | -
phosphatidylinositol phosphate phosphatase | 1-phosphatidyl-1D-myo-inositol 3-phosphate + H2O ⇌ 1-phosphatidyl-1D-myo-inositol + phosphate + 2 H+ | [endoplasmic reticulum] | - | g5412.t1 | -
phosphatidylinositol phosphate phosphatase | 1-phosphatidyl-1D-myo-inositol 4-phosphate + H2O ⇌ 1-phosphatidyl-1D-myo-inositol + phosphate + 2 H+ | [endoplasmic reticulum] | - | g5412.t1 | -
phosphatidylinositol-4-phosphate 5-kinase | 1-phosphatidyl-1D-myo-inositol 4-phosphate + ATP + H+ ⇌ 1-phosphatidyl-1D-myo-inositol 4,5-bisphosphate + ADP | [nucleus] | - | g439.t1 | -
phospholipase C | 1-phosphatidyl-1D-myo-inositol 4,5-bisphosphate + H2O → 1D-myo-inositol 1,4,5-trisphosphate + diglyceride | [nucleus] | - | g5836.t1 | -
inositol-1,4,5-triphosphate 6-kinase, nucleus | 1D-myo-inositol 1,4,5-trisphosphate + ATP + H+ → 1D-myo-inositol 1,4,5,6-tetrakisphosphate + ADP | [nucleus] | - | g5260.t1 | -
inositol-1,4,5,6- tetrakisphosphate 3-kinase, nucleus | 1D-myo-inositol 1,4,5,6-tetrakisphosphate + ATP + H+ → ADP + myo-inositol 1,3,4,5,6-pentakisphosphate | [nucleus] | - | g5260.t1 | -
inositol-1,4,5-trisphosphate 3-kinase, nucleus | 1D-myo-inositol 1,4,5-trisphosphate + ATP + H+ → 1D-myo-inositol 1,3,4,5-tetrakisphosphate + ADP | [nucleus] | - | g5260.t1 | -
inositol-1,3,4,5-triphosphate 6-kinase, nucleus | 1D-myo-inositol 1,3,4,5-tetrakisphosphate + ATP + H+ → ADP + myo-inositol 1,3,4,5,6-pentakisphosphate | [nucleus] | - | g5260.t1 | -
phosphatidylserine decarboxylase | phosphatidyl-L-serine [Golgi] → carbon dioxide [Golgi] + phosphatidylethanolamine [Golgi] | [Golgi] | - | g6252.t1 | -
phosphatidylserine decarboxylase | phosphatidyl-L-serine → CO2 + phosphatidylethanolamine | [vacuole] | - | g6252.t1 | -
phospholipase B | fatty acid + sn-glycero-3-phosphocholine + H+ ⇌ 1-acylglycerophosphocholine + H2O | [extracellular] | - | g5323.t1 or g5323.t1 or g5323.t1 or g5323.t1 or g5323.t1 | -
polyphosphatidylinositol phosphatase | 1-phosphatidyl-1D-myo-inositol 3,5-bisphosphate + H2O → 1-phosphatidyl-1D-myo-inositol 3-phosphate + phosphate + 2 H+ | [cytoplasm] | - | g2665.t1 | -
poylamine oxidase | oxygen + spermine + H2O → 3-aminopropanal + hydrogen peroxide + spermidine | [cytoplasm] | - | g1776.t1 | -
proline oxidase (NAD) | L-proline + NAD → 1-pyrroline-5-carboxylate + NADH + 2 H+ | [mitochondrion] | - | g5789.t1 | -
protoporphyrinogen oxidase | 3 oxygen + 2 protoporphyrinogen → 2 protoporphyrin + 6 H2O | [mitochondrion] | - | g2826.t2 | -
purine-nucleoside phosphorylase (adenosine) | adenosine + phosphate ⇌ adenine + alpha-D-ribose 1-phosphate | [mitochondrion] | - | g787.t1 | -
purine-nucleoside phosphorylase (Guanosine) | guanosine + phosphate ⇌ alpha-D-ribose 1-phosphate + guanine | [mitochondrion] | - | g787.t1 | -
pyridoxine kinase | ATP + pyridoxine → ADP + pyridoxine 5'-phosphate + H+ | [cytoplasm] | - | - | -
pyridoxine 5'-phosphate oxidase | oxygen + pyridoxine 5'-phosphate ⇌ hydrogen peroxide + pyridoxal 5'-phosphate | [cytoplasm] | - | g4922.t1 | -
pyridoxine oxidase | oxygen + pyridoxine ⇌ hydrogen peroxide + pyridoxal | [cytoplasm] | - | g4922.t1 | -
pyridoxal kinase | ATP + pyridoxal → ADP + pyridoxal 5'-phosphate + H+ | [cytoplasm] | - | - | -
pyridoxal oxidase | ammonium + 0.5 oxygen + pyridoxal + 2 H2O ⇌ 2 hydrogen peroxide + pyridoxamine | [cytoplasm] | - | g4922.t1 | -
pyridoxamine kinase | ATP + pyridoxamine → ADP + pyridoxamine 5'-phosphate + H+ | [cytoplasm] | - | - | -
hypothetical enyme | pyridoxamine 5'-phosphate + H2O → phosphate + pyridoxamine | [cytoplasm] | - | - | -
pyridoxamine 5'-phosphate oxidase | oxygen + pyridoxamine 5'-phosphate + H2O → ammonium + hydrogen peroxide + pyridoxal 5'-phosphate | [cytoplasm] | - | g4922.t1 | -
riboflavin kinase | ATP + riboflavin → ADP + FMN + H+ | [mitochondrion] | - | g6704.t1 | -
FMN adenylyltransferase | ATP + FMN + H+ → pyrophosphate + FAD | [mitochondrion] | - | - | -
ribosylnicotinamide kinase | ATP + N-ribosylnicotinamide ⇌ ADP + NMN + H+ | [cytoplasm] | - | g2582.t1 | -
nicotinamide-nucleotide adenylyltransferase | ATP + NMN + H+ ⇌ pyrophosphate + NAD | [cytoplasm] | - | g2533.t1 | -
spontaneous cis-aconitate(3-) to trans-aconitate | cis-aconitate(3-) ⇌ trans-aconitate(3-) | [mitochondrion] | - | - | -
squalene epoxidase (NADP) | NADPH + oxygen + squalene + H+ → (S)-2,3-epoxysqualene + NADP(+) + H2O | [endoplasmic reticulum] | - | g3204.t1 and g5766.t1 | -
steryl ester hydrolase | ergosterol + fatty acid ⇌ ergosterol ester + H2O | [lipid particle] | - | g689.t1 or g689.t1 | -
steryl ester hydrolase | fatty acid + fecosterol ⇌ fecosterol ester + H2O | [lipid particle] | - | g689.t1 or g689.t1 | -
steryl ester hydrolase | fatty acid + zymosterol ⇌ zymosterol ester + H2O | [lipid particle] | - | g689.t1 or g689.t1 | -
succinate dehydrogenase (ubiquinone-6) | FADH2 + ubiquinone-6 → FAD + ubiquinol-6 | [mitochondrion] | - | g3369.t1 and g1198.t1 and g3018.t1 and g1198.t1 | -
sucrose hydrolyzing enxyme | sucrose + H2O → D-fructose + D-glucose | [extracellular] | - | g3000.t1 | -
sulfate adenylyltransferase | ATP + sulphate + H+ ⇌ 5'-adenylyl sulfate + pyrophosphate | [cytoplasm] | - | g5630.t1 | -
adenylyl-sulfate kinase | 5'-adenylyl sulfate + ATP → 3'-phospho-5'-adenylyl sulfate + ADP + H+ | [cytoplasm] | - | g5630.t1 | -
sulfate adenylyltransferase (ADP) | ADP + sulphate + H+ ⇌ 5'-adenylyl sulfate + phosphate | [cytoplasm] | - | g445.t1 | -
thiamin diphosphatase | thiamine(1+) diphosphate(1-) + 2 H2O → 2 phosphate + thiamine(1+) + H+ | [extracellular] | - | g4782.t1 | -
thiamin phosphatase | thiamine(1+) monophosphate + H2O → phosphate + thiamine(1+) | [extracellular] | - | g4782.t1 | -
thioredoxin | hydrogen peroxide + TRX1 → YLR043C disulphide + 2 H2O | [nucleus] | - | g6971.t1 and g6378.t1 | -
ribonucleotide reductase | ADP + TRX1 ⇌ dADP + YLR043C disulphide + H2O | [nucleus] | - | (g3457.t1 or g1698.t1) and g6971.t1 | -
ribonucleotide reductase | CDP + TRX1 ⇌ dCDP + YLR043C disulphide + H2O | [nucleus] | - | (g3457.t1 or g1698.t1) and g6971.t1 | -
ribonucleotide reductase | GDP + TRX1 ⇌ dGDP + YLR043C disulphide + H2O | [nucleus] | - | (g3457.t1 or g1698.t1) and g6971.t1 | -
ribonucleotide reductase | TRX1 + TDP ⇌ dTDP + YLR043C disulphide + H2O | [nucleus] | - | (g3457.t1 or g1698.t1) and g6971.t1 | -
threonyl-tRNA synthetase | ATP + L-threonine + tRNA(Thr), mitchondrial → AMP + pyrophosphate + Thr-tRNA(Thr) | [mitochondrion] | - | g2733.t1 | -
trans-pentaprenyltranstransferase | isopentenyl diphosphate + pentaprenyl diphosphate → pyrophosphate + hexaprenyl diphosphate | [mitochondrion] | - | g5390.t1 | -
tryptophanyl-tRNA synthetase | ATP + L-tryptophan + tRNA(Trp), mitchondrial → AMP + pyrophosphate + Trp-tRNA(Trp) | [mitochondrion] | - | g7156.t1 | -
water auto-dissociation | H+ + hydroxide ⇌ H2O | [cytoplasm] | - | - | -
water auto-dissociation | H+ + hydroxide ⇌ H2O | [mitochondrion] | - | - | -
xylose reductase | D-xylose + NADPH + H+ → NADP(+) + xylitol | [cytoplasm] | - | g2159.t1 | -
xylitol dehydrogenase (D-xyulose-forming) | NAD + xylitol → D-xylulose + NADH + H+ | [cytoplasm] | - | g6454.t1 | -
xylulokinase | ATP + D-xylulose → ADP + D-xylulose 5-phosphate + H+ | [cytoplasm] | - | g7172.t1 | -
serine palmitotransferase | L-serine + palmitoyl-CoA ⇌ 3-ketosphinganine + CO2 + CoA | [endoplasmic reticulum] | - | g2197.t1 and g1813.t1 | -
IPC synthase | 1D-myo-inositol 1-phosphate [Golgi] + ceramide-2' (C24) [Golgi] ⇌ inositol-P-ceramide B' (C24) [Golgi] | [Golgi] | - | g4050.t1 | -
IPC synthase | 1D-myo-inositol 1-phosphate [Golgi] + ceramide-2' (C26) [Golgi] ⇌ inositol-P-ceramide B' (C26) [Golgi] | [Golgi] | - | g4050.t1 | -
IPC synthase | 1D-myo-inositol 1-phosphate [Golgi] + ceramide-3 (C24) [Golgi] ⇌ inositol-P-ceramide C (C24) [Golgi] | [Golgi] | - | g4050.t1 | -
IPC synthase | 1D-myo-inositol 1-phosphate [Golgi] + ceramide-3 (C26) [Golgi] ⇌ inositol-P-ceramide C (C26) [Golgi] | [Golgi] | - | g4050.t1 | -
IPC synthase | 1D-myo-inositol 1-phosphate [Golgi] + ceramide-1 (C24) [Golgi] ⇌ inositol-P-ceramide A (C24) [Golgi] | [Golgi] | - | g4050.t1 | -
IPC synthase | 1D-myo-inositol 1-phosphate [Golgi] + ceramide-1 (C26) [Golgi] ⇌ inositol-P-ceramide A (C26) [Golgi] | [Golgi] | - | g4050.t1 | -
IPC synthase | 1D-myo-inositol 1-phosphate [Golgi] + ceramide-2 (C24) [Golgi] ⇌ inositol-P-ceramide B (C24) [Golgi] | [Golgi] | - | g4050.t1 | -
IPC synthase | 1D-myo-inositol 1-phosphate [Golgi] + ceramide-2 (C26) [Golgi] ⇌ inositol-P-ceramide B (C26) [Golgi] | [Golgi] | - | g4050.t1 | -
IPC synthase | 1D-myo-inositol 1-phosphate [Golgi] + ceramide-4 (C24) [Golgi] ⇌ inositol-P-ceramide D (C24) [Golgi] | [Golgi] | - | g4050.t1 | -
IPC synthase | 1D-myo-inositol 1-phosphate [Golgi] + ceramide-4 (C26) [Golgi] ⇌ inositol-P-ceramide D (C26) [Golgi] | [Golgi] | - | g4050.t1 | -
isa M(IP)2C | inositol phosphomannosylinositol phosphoceramide A (C24) [Golgi] → inositol phosphomannosylinositol phosphoceramide [Golgi] | [Golgi] | - | - | -
isa M(IP)2C | inositol phosphomannosylinositol phosphoceramide A (C26) [Golgi] → inositol phosphomannosylinositol phosphoceramide [Golgi] | [Golgi] | - | - | -
isa M(IP)2C | inositol phosphomannosylinositol phosphoceramide B' (C24) [Golgi] → inositol phosphomannosylinositol phosphoceramide [Golgi] | [Golgi] | - | - | -
isa M(IP)2C | inositol phosphomannosylinositol phosphoceramide B' (C26) [Golgi] → inositol phosphomannosylinositol phosphoceramide [Golgi] | [Golgi] | - | - | -
isa M(IP)2C | inositol phosphomannosylinositol phosphoceramide B (C24) [Golgi] → inositol phosphomannosylinositol phosphoceramide [Golgi] | [Golgi] | - | - | -
isa M(IP)2C | inositol phosphomannosylinositol phosphoceramide B (C26) [Golgi] → inositol phosphomannosylinositol phosphoceramide [Golgi] | [Golgi] | - | - | -
isa M(IP)2C | inositol phosphomannosylinositol phosphoceramide C (C24) [Golgi] → inositol phosphomannosylinositol phosphoceramide [Golgi] | [Golgi] | - | - | -
isa M(IP)2C | inositol phosphomannosylinositol phosphoceramide C (C26) [Golgi] → inositol phosphomannosylinositol phosphoceramide [Golgi] | [Golgi] | - | - | -
isa M(IP)2C | inositol phosphomannosylinositol phosphoceramide D (C24) [Golgi] → inositol phosphomannosylinositol phosphoceramide [Golgi] | [Golgi] | - | - | -
isa M(IP)2C | inositol phosphomannosylinositol phosphoceramide D (C26) [Golgi] → inositol phosphomannosylinositol phosphoceramide [Golgi] | [Golgi] | - | - | -
nucleoside diphosphate kinase | ATP + GDP ⇌ ADP + GTP | [cytoplasm] | - | g3281.t1 | -
acid phosphatase (secreted) | FMN + H2O ⇌ phosphate + riboflavin | [extracellular] | - | g4782.t1 | -
decane dehydrogenase | decane ⇌ decanoate | [cytoplasm] | - | g5860.t1 and (g6352.t1 or g7069.t1 or g6454.t1 or g5513.t1) and g3538.t1 | -
fatty-acid--CoA ligase (butyrate) | ATP + CoA + butyrate ⇌ AMP + pyrophosphate + butyryl-CoA | [peroxisome] | - | g6897.t1 | -
R10825_R10826_R10827_R10828 | 2 NADPH + palmitoyl-CoA + 2 H+ + malonyl-CoA → CO2 + CoA + 2 NADP(+) + H2O + stearoyl-CoA | [endoplasmic reticulum] | - | g2870.t1 and g5734.t1 and g570.t1 and g5733.t1 | -
Acyl_Pool_glucose | 0.552333 oleoyl-CoA + 0.249522 palmitoyl-CoA + 0.0967116 stearoyl-CoA + 0.0679631 octadec-9-ynoyl-CoA → acyl-CoA | [endoplasmic reticulum] | - | - | -
glycerol-3-phosphate/dihydroxyacetone phosphate acyltransferase | acyl-CoA + dihydroxyacetone phosphate ⇌ acylglycerone phosphates + CoA | [endoplasmic reticulum] | - | g1820.t1 | -
Acyl_Pool_glycerol | 0.472875 oleoyl-CoA + 0.196623 palmitoyl-CoA + 0.176015 stearoyl-CoA + 0.12913 octadec-9-ynoyl-CoA → acyl-CoA | [endoplasmic reticulum] | - | - | - Closed in the default model.
Acyl_Pool_glycerol_Ndel | 0.457371 oleoyl-CoA + 0.151709 palmitoyl-CoA + 0.190522 stearoyl-CoA + 0.172821 octadec-9-ynoyl-CoA → acyl-CoA | [endoplasmic reticulum] | - | - | - Closed in the default model.
bicarbonate_formation_in_ER | CO2 + H2O ⇌ H+ + bicarbonate | [endoplasmic reticulum] | - | - | -
5'-nucleotidase (CMP) | CMP + H2O ⇌ cytidine + phosphate | [cytoplasm] | - | g6154.t1 | -
cytidine deaminase | cytidine + H+ + H2O → ammonium + uridine | [cytoplasm] | - | g1244.t1 | -
cytidine kinase (GTP) | cytidine + GTP → CMP + GDP + H+ | [cytoplasm] | - | g2301.t1 | -
lipid_body_formation | lipid → lipid_body | [cytoplasm] | - | - | -
hydrogen peroxide reductase (thioredoxin) | hydrogen peroxide + TRX1 → YLR043C disulphide + 2 H2O | [mitochondrion] | - | g6082.t1 and (g6971.t1 or g6971.t1) | -
thioredoxin reductase (NADPH) | NADPH + YLR043C disulphide + H+ → NADP(+) + TRX1 | [mitochondrion] | - | g6971.t1 and (g2589.t1 or g7651.t1) and g6971.t1 | -